Transport, Outer Membrane in Paenibacillus pinihumi DSM 23905 JCM 16419
Subsystem of EMBL GEMs Paenibacillus pinihumi DSM 23905 JCM 16419, a genome-scale metabolic model of Paenibacillus pinihumi DSM 23905 JCM 16419. It holds 11 reactions and 2 genes.
The model file names no subsystems; reactions are grouped by the subsystem or pathway that their identifiers have in BiGG, VMH, KEGG or MetaCyc, so a group may be only a fragment of its pathway.

1. Ketogluconate transport via diffusion  extracellular to periplasm (2DHGLCNtex)
   2-Dehydro-D-gluconate [extracellular space] <-> 2-Dehydro-D-gluconate [periplasm]

2. 3-methylbutanoic acid transport via diffusion (extracellular to periplasm) (3MBtex)
   3-Methylbutanoic acid [extracellular space] <-> 3-Methylbutanoic acid [periplasm]
   Genes: WP_028560072.1

3. 3OXOADPt LPAREN ex RPAREN (3OXOADPt_ex)
   3-Oxoadipate [extracellular space] <-> 3-Oxoadipate [periplasm]

4. Cromate transport via diffusion (extracellular to periplasm) (CRO4tex)
   Chromate [extracellular space] <-> Chromate [periplasm]
   Genes: WP_028560072.1

5. Fe-enterobactin transport via ton system (extracellular) (FEENTERtonex)
   Fe-enterobactin [extracellular space] + H+ [periplasm] -> H+ [cytosol] + Fe-enterobactin [periplasm]

6. Ferrioxamine G fe transport via ton system extermal (FEROXGFEtonex)
   H+ [periplasm] + Ferrioxamine-G-fe [extracellular space] -> H+ [cytosol] + Ferrioxamine-G-fe [periplasm]

7. Guanine transport via diffusion (extracellular to periplasm) (GUAtex)
   Guanine [extracellular space] <-> Guanine [periplasm]
   Genes: WP_028560072.1

8. 4-hydroxyphenylacetate transport via diffusion (extracellular to periplasm) (HPAtex)
   4-Hydroxyphenylacetate [extracellular space] <-> 4-Hydroxyphenylacetate [periplasm]
   Genes: WP_028562393.1

9. Isobutyrate transport via diffusion (extracellular to periplasm) (IBTtex)
   Isobutyrate [extracellular space] <-> Isobutyrate [periplasm]
   Genes: WP_028560072.1

10. Salmochelin S4 Fe III transport via ton system extracellular (SALCHS4FEtonex)
   H+ [periplasm] + Salmochelin-S4-Fe-III [extracellular space] -> H+ [cytosol] + Salmochelin-S4-Fe-III [periplasm]

11. Toluene  outer membrane porin transport (TOLtex)
   Toluene [extracellular space] <-> Toluene [periplasm]
   Genes: WP_028560072.1